# Actr10
Organism: Mus musculus (translated from human by orthology)
Identifier: Q9QZB7
Protein name: Actin-related protein 10

Regulation collected from pathway and interaction resources:
E2f4 (Transcription factor E2F4) regulates transcription of Actr10 [HTRIdb; PMID 17531812]
Binding partners, no direction known: Actr1a [BioGRID, HINT; PMID 12857853, 33961781]